One subsystem of AGORA2 Burkholderia cenocepacia MC0 3, a genome-scale metabolic model of Burkholderia cenocepacia MC0 3, version 2.01: 25 reactions and 49 genes.

1. D-Fructose 2-phosphate phosphatase
   beta-D-Fructose 2-phosphate + H2O <-> D-Fructose + H+ + phosphate  (cytosol)
   Genes: otsB [WP_006476462.1]

2. Hexokinase (D-Fructose:ATP), EC 2.7.1.1, 2.7.1.4
   ATP + D-Fructose -> ADP + D-Fructose 6-phosphate + H+  (cytosol)

3. ADP:D-fructose-6-phosphate 1-phosphotransferase
   ADP + D-Fructose 6-phosphate <-> AMP + D-Fructose 1,6-bisphosphate + H+  (cytosol)
   Genes: WP_012337104.1 or WP_012337412.1 or WP_012328437.1 or BCENMC03_RS33945 or BCENMC03_RS34685 or BCENMC03_RS08055 or BCENMC03_RS33040

4. ITP:D-fructose-6-phosphate 1-phosphotransferase
   D-Fructose 6-phosphate + ITP(3-) <-> D-Fructose 1,6-bisphosphate + H+ + IDP(3-)  (cytosol)
   Genes: BCENMC03_RS03695

5. mannitol-1-phosphate 5-dehydrogenase, EC 1.1.1.17
   D-Mannitol 1-phosphate + NAD+ <-> D-Fructose 6-phosphate + H+ + NADH  (cytosol)

6. Mannose-6-Phosphate Isomerase, EC 5.3.1.8
   D-Mannose 6-phosphate <-> D-Fructose 6-phosphate  (cytosol)
   Genes: BCENMC03_RS03755 or BCENMC03_RS13625 or BCENMC03_RS28000 or BCENMC03_RS23965 or BCENMC03_RS04305 or BCENMC03_RS16755 or BCENMC03_RS18740 or BCENMC03_RS32630 or BCENMC03_RS25960

7. UTP:D-Fructose-6-Phosphate 1-Phosphotransferase
   D-Fructose 6-phosphate + UTP -> D-Fructose 1,6-bisphosphate + H+ + UDP  (cytosol)
   Genes: BCENMC03_RS03695

8. D-mannitol dehydrogenase, EC 1.1.1.67, 1.1.1.11
   D-Mannitol + NAD+ <-> D-Fructose + H+ + NADH  (cytosol)
   Genes: BCENMC03_RS13235 or WP_012329119.1 or BCENMC03_RS28345

9. D-psicose 3-epimerase
   D-Psicose <-> D-Fructose  (cytosol)

10. xylose isomerase, EC 5.3.1.5
   D-glucose <-> D-Fructose  (cytosol)
   Genes: (WP_041491982.1 or WP_012336850.1 or WP_012329190.1 or WP_012329189.1 or BCENMC03_RS31650) or (WP_012328695.1 or BLS50_RS21575 [WP_011548192.1] or BCENMC03_RS09765)

11. ATP:erythritol 4-phosphotransferase
   ATP + Erythritol <-> ADP + D-Erythritol 4-phosphate  (cytosol)
   Genes: BCENMC03_RS13720 or WP_011546147.1 or BLS50_RS22320 [WP_006486164.1] or BCENMC03_RS19435

12. D-Fructose 1-Phosphate D-Glyceraldehyde-3-Phosphate-Lyase, EC 4.1.2.13
   D-Fructose 1-phosphate <-> Dihydroxyacetone phosphate + D-Glyceraldehyde  (cytosol)
   Genes: BCENMC03_RS13455

13. L-fuculose 1-phosphate aldolase, EC 4.1.2.17
   L-Fuculose 1-phosphate <-> Dihydroxyacetone phosphate + (S)-lactaldehyde  (cytosol)
   Genes: WP_012329433.1 or BCENMC03_RS15855

14. Triokinase, EC 2.7.1.28
   ATP + D-Glyceraldehyde -> ADP + Glyceraldehyde 3-phosphate + H+  (cytosol)
   Genes: WP_012328701.1 or BCENMC03_RS09815

15. L-fucose isomerase, EC 5.3.1.25
   L-fucose <-> L-fuculose  (cytosol)

16. L-fuculokinase, EC 2.7.1.51
   ATP + L-fuculose -> ADP + L-Fuculose 1-phosphate + H+  (cytosol)

17. mannose-1-phosphate guanylyltransferase, EC 2.7.7.13
   GTP + H+ + D-Mannose 1-phosphate -> GDP-alpha-D-mannose(2-) + Diphosphate  (cytosol)
   Genes: WP_012329203.1 or WP_012329203.1

18. GDP-D-Mannose Dehydratase, EC 4.2.1.47
   GDP-alpha-D-mannose(2-) -> GDP-4-dehydro-6-deoxy-alpha-D-mannose(2-) + H2O  (cytosol)
   Genes: BCENMC03_RS18005 or BCENMC03_RS18010 or gmd [WP_011548084.1]

19. Mannose-1-Phosphate Guanylyltransferase (GDP), EC 2.7.7.22
   GDP + H+ + D-Mannose 1-phosphate -> GDP-alpha-D-mannose(2-) + phosphate  (cytosol)
   Genes: (BCENMC03_RS16755 or BCENMC03_RS04305 or BCENMC03_RS18740 or BCENMC03_RS03755) or (BCENMC03_RS04305 or BCENMC03_RS16755 or BCENMC03_RS03755 or BCENMC03_RS18740)

20. mannitol:NAD+ 1-oxidoreductase
   D-Mannitol + NAD+ <-> H+ + D-Mannose + NADH  (cytosol)
   Genes: WP_012339819.1

21. Hexokinase (D-Mannose:ATP), EC 2.7.1.1, 2.7.1.7
   ATP + D-Mannose -> ADP + H+ + D-Mannose 6-phosphate  (cytosol)

22. Phosphomannomutase, EC 5.4.2.8
   D-Mannose 1-phosphate <-> D-Mannose 6-phosphate  (cytosol)
   Genes: BCENMC03_RS04370

23. D-Sorbitol Dehydrogenase (D-Fructose Producing), EC 1.1.1.14, 1.1.1.15
   NAD+ + D-glucitol -> D-Fructose + H+ + NADH  (cytosol)
   Genes: BLS50_RS11575 [WP_012329130.1] or BCENMC03_RS13300

24. salicylaldehyde:NAD+ oxidoreductase
   H2O + NAD+ + Salicylaldehyde <-> 2 H+ + NADH + Salicylic acid, o-Hydroxybenzoic acid  (cytosol)
   Genes: (BCENMC03_RS18085 or asd [WP_012338485.1]) or BLS50_RS09110 [WP_006477516.1]

25. UTP:D-Tagatose 6-phosphate 1-phosphotransferase
   D-Tagatose 6-phosphate + UTP <-> H+ + D-Tagatose 1,6-biphosphate + UDP  (cytosol)
   Genes: BCENMC03_RS03695

Genes: WP_012337104.1, WP_012337412.1, WP_012328437.1, BCENMC03_RS33945, BCENMC03_RS34685, BCENMC03_RS08055, BCENMC03_RS33040, otsB, BCENMC03_RS13720, WP_011546147.1, BLS50_RS22320, BCENMC03_RS19435, BCENMC03_RS13455, WP_012329433.1, BCENMC03_RS15855, BCENMC03_RS18005, BCENMC03_RS18010, gmd, BCENMC03_RS03695, WP_012329203.1, BCENMC03_RS16755, BCENMC03_RS04305, BCENMC03_RS18740, BCENMC03_RS03755, BCENMC03_RS13625, BCENMC03_RS28000, BCENMC03_RS23965, BCENMC03_RS32630, BCENMC03_RS25960, BCENMC03_RS13235, WP_012329119.1, BCENMC03_RS28345, WP_012339819.1, BCENMC03_RS04370, BLS50_RS11575, BCENMC03_RS13300, BCENMC03_RS18085, asd, BLS50_RS09110, WP_012328701.1, BCENMC03_RS09815, WP_041491982.1, WP_012336850.1, WP_012329190.1, WP_012329189.1, BCENMC03_RS31650, WP_012328695.1, BLS50_RS21575, BCENMC03_RS09765

Subsystem: Fructose and mannose metabolism